UMP biosynthesis via salvage pathway in Zoogloea dura

Class: Pyrimidine metabolism. Proteins placed by automatic annotation (unreviewed entries).

Sub-pathway: UMP from uracil
Step 1 of 1: uracil phosphoribosyltransferase (EC 2.4.2.9). Genes: upp (HHL15_20315, A0A848G7B1)
  UMP + diphosphate = 5-phospho-alpha-D-ribose 1-diphosphate + uracil [RHEA:13017]
